Organism: Zea mays
Source: MapMan bin assignment (PLAZA 5.0)

Genes assigned to this bin (1):
- LOC100281199 (chloroplast oxygen-evolving complex/thylakoid lumenal 25.6kDa protein)

MapMan bin: Photosynthesis > photophosphorylation > photosystem II > repair and reassembly cycle > repair factor (PPL1)
Identifier: 1.1.1.4.4
Parent bin: Photosynthesis > photophosphorylation > photosystem II > repair and reassembly cycle
